A KEGG organism pathway
Organism: Mycetomoellerius zeteki (Eukaryotes > Animals > Insects > Hymenoptera)
Derived from the reference map by orthology, which does not show that the pathway is active here.
Only part of this genome's gene assignments is listed here.

Reactions:
L-Tyrosine => L-Tyrosyl-tRNA(Tyr). ATP + L-Tyrosine + tRNA(Tyr) <=> AMP + Diphosphate + L-Tyrosyl-tRNA(Tyr) (R02918, EC 6.1.1.1). Catalysed by tyrosyl-tRNA synthetase: TyrRS-m (108720708), 108730058.
L-Alanine => L-Alanyl-tRNA. ATP + L-Alanine + tRNA(Ala) <=> AMP + Diphosphate + L-Alanyl-tRNA (R03038, EC 6.1.1.7). Catalysed by alanyl-tRNA synthetase: AlaRS-m (108725172), AlaRS (108726978).
L-Arginine => L-Arginyl-tRNA(Arg). ATP + L-Arginine + tRNA(Arg) <=> AMP + Diphosphate + L-Arginyl-tRNA(Arg) (R03646, EC 6.1.1.19). Catalysed by arginyl-tRNA synthetase: ArgRS (108724478), ArgRS-m (108728582).
L-Asparagine => L-Asparaginyl-tRNA(Asn). ATP + L-Asparagine + tRNA(Asn) <=> AMP + Diphosphate + L-Asparaginyl-tRNA(Asn) (R03648, EC 6.1.1.22). Catalysed by asparaginyl-tRNA synthetase: AsnRS-m (108728546), AsnRS (108730268).
L-Asparaginyl-tRNA(Asn) => L-Aspartyl-tRNA(Asn). L-Asparaginyl-tRNA(Asn) + L-Glutamate + Orthophosphate + ADP <=> L-Aspartyl-tRNA(Asn) + L-Glutamine + ATP + H2O (R04212, EC 6.3.5.6). Catalysed by aspartyl-tRNA(Asn)/glutamyl-tRNA(Gln) amidotransferase subunit A: GatA (108728792); aspartyl-tRNA(Asn)/glutamyl-tRNA(Gln) amidotransferase subunit B: GatB (108728799); aspartyl-tRNA(Asn)/glutamyl-tRNA(Gln) amidotransferase subunit C: GatC (108727347).
L-Cysteine => L-Cysteinyl-tRNA(Cys). ATP + L-Cysteine + tRNA(Cys) <=> AMP + Diphosphate + L-Cysteinyl-tRNA(Cys) (R03650, EC 6.1.1.16). Catalysed by cysteinyl-tRNA synthetase: CysRS (108721970), CysRS-m (108731091).
L-Glutamine => Glutaminyl-tRNA. ATP + L-Glutamine + tRNA(Gln) <=> AMP + Diphosphate + Glutaminyl-tRNA (R03652, EC 6.1.1.18). Catalysed by glutaminyl-tRNA synthetase: GlnRS (108729683).
Glutaminyl-tRNA => L-Glutamyl-tRNA(Gln). Glutaminyl-tRNA + L-Glutamate + Orthophosphate + ADP <=> L-Glutamyl-tRNA(Gln) + L-Glutamine + ATP + H2O (R03905, EC 6.3.5.7). Catalysed by aspartyl-tRNA(Asn)/glutamyl-tRNA(Gln) amidotransferase subunit A: GatA; aspartyl-tRNA(Asn)/glutamyl-tRNA(Gln) amidotransferase subunit B: GatB; aspartyl-tRNA(Asn)/glutamyl-tRNA(Gln) amidotransferase subunit C: GatC.
Glycine => Glycyl-tRNA(Gly). ATP + Glycine + tRNA(Gly) <=> AMP + Diphosphate + Glycyl-tRNA(Gly) (R03654, EC 6.1.1.14). Catalysed by glycyl-tRNA synthetase: GlyRS (108722007).
L-Histidine => L-Histidyl-tRNA(His). ATP + L-Histidine + tRNA(His) <=> AMP + Diphosphate + L-Histidyl-tRNA(His) (R03655, EC 6.1.1.21). Catalysed by histidyl-tRNA synthetase: HisRS (108721230).
L-Isoleucine => L-Isoleucyl-tRNA(Ile). ATP + L-Isoleucine + tRNA(Ile) <=> AMP + Diphosphate + L-Isoleucyl-tRNA(Ile) (R03656, EC 6.1.1.5). Catalysed by isoleucyl-tRNA synthetase: IleRS-m (108724455), IleRS (108728265).
L-Leucine => L-Leucyl-tRNA. ATP + L-Leucine + tRNA(Leu) <=> AMP + Diphosphate + L-Leucyl-tRNA (R03657, EC 6.1.1.4). Catalysed by leucyl-tRNA synthetase: LeuRS-m (108721801), LeuRS (108724490).
L-Lysine => L-Lysyl-tRNA. ATP + L-Lysine + tRNA(Lys) <=> AMP + Diphosphate + L-Lysyl-tRNA (R03658, EC 6.1.1.6). Catalysed by lysyl-tRNA synthetase, class II: LysRS (108731854).
L-Methionine => L-Methionyl-tRNA. ATP + L-Methionine + tRNA(Met) <=> AMP + Diphosphate + L-Methionyl-tRNA (R03659, EC 6.1.1.10). Catalysed by methionyl-tRNA synthetase: MetRS (108724662), MetRS-m (108727369).
L-Methionyl-tRNA + 10-Formyltetrahydrofolate <=> Tetrahydrofolate + N-Formylmethionyl-tRNA (R03940, EC 2.1.2.9). Catalysed by methionyl-tRNA formyltransferase: 108724261.
L-Phenylalanine => L-Phenylalanyl-tRNA(Phe). ATP + L-Phenylalanine + tRNA(Phe) <=> AMP + Diphosphate + L-Phenylalanyl-tRNA(Phe) (R03660, EC 6.1.1.20). Catalysed by phenylalanyl-tRNA synthetase alpha chain: PheRS-m (108723399), alpha-PheRS (108724387); phenylalanyl-tRNA synthetase beta chain: beta-PheRS (108726354).
L-Proline => L-Prolyl-tRNA(Pro). ATP + L-Proline + tRNA(Pro) <=> AMP + Diphosphate + L-Prolyl-tRNA(Pro) (R03661, EC 6.1.1.15). Catalysed by prolyl-tRNA synthetase: ProRS-m (108729187).
L-Serine => L-Seryl-tRNA(Ser). ATP + L-Serine + tRNA(Ser) <=> AMP + Diphosphate + L-Seryl-tRNA(Ser) (R03662, EC 6.1.1.11). Catalysed by seryl-tRNA synthetase: SerRS (108720635), SerRS-m (108722838), 108731837.
L-Threonine => L-Threonyl-tRNA(Thr). ATP + L-Threonine + tRNA(Thr) <=> AMP + Diphosphate + L-Threonyl-tRNA(Thr) (R03663, EC 6.1.1.3). Catalysed by threonyl-tRNA synthetase: ThrRS (108728700).
L-Tryptophan => L-Tryptophanyl-tRNA(Trp). ATP + L-Tryptophan + tRNA(Trp) <=> AMP + Diphosphate + L-Tryptophanyl-tRNA(Trp) (R03664, EC 6.1.1.2). Catalysed by tryptophanyl-tRNA synthetase: TrpRS (108730594).
L-Valine => L-Valyl-tRNA(Val). ATP + L-Valine + tRNA(Val) <=> AMP + Diphosphate + L-Valyl-tRNA(Val) (R03665, EC 6.1.1.9). Catalysed by valyl-tRNA synthetase: ValRS-m (108725333), ValRS (108727220).
L-Aspartate => L-Aspartyl-tRNA(Asp). tRNA(Asp) + L-Aspartate + ATP <=> L-Aspartyl-tRNA(Asp) + Diphosphate + AMP (R05577, EC 6.1.1.12). Catalysed by aspartyl-tRNA synthetase: AspRS-m (108726980); aspartyl-tRNA synthetase: AspRS (108729457).
L-Glutamate => L-Glutamyl-tRNA(Glu). tRNA(Glu) + L-Glutamate + ATP <=> L-Glutamyl-tRNA(Glu) + Diphosphate + AMP (R05578, EC 6.1.1.17). Catalysed by glutamyl-tRNA synthetase: GluRS-m (108726498).
L-Serine => L-Seryl-tRNA(Sec). ATP + L-Serine + tRNA(Sec) <=> AMP + Diphosphate + L-Seryl-tRNA(Sec) (R08218, EC 6.1.1.11). Catalysed by seryl-tRNA synthetase: SerRS, SerRS-m, 108731837.
O-Phosphoseryl-tRNA(Sec) => L-Selenocysteinyl-tRNA(Sec). O-Phosphoseryl-tRNA(Sec) + Selenophosphoric acid + H2O <=> L-Selenocysteinyl-tRNA(Sec) + 2 Orthophosphate (R08224, EC 2.9.1.2). Catalysed by O-phospho-L-seryl-tRNASec:L-selenocysteinyl-tRNA synthase: SecS (108726453).

Name of this pathway: Aminoacyl-tRNA biosynthesis - Mycetomoellerius zeteki
KEGG pathway mzt00970
Class: Genetic Information Processing > Translation
